Pathogenic Escherichia coli infection - Pantoea stewartii subsp. stewartii
KEGG pathway pstw05130
Organism: Pantoea stewartii subsp. stewartii (Prokaryotes > Bacteria > Enterobacteria > Pantoea)
The steps and any description are KEGG's general ones. This genome's genes are matched to them by orthology.
Class: Human Diseases > Infectious disease: bacterial

[Genes]
- DSJ_14805: type I glyceraldehyde-3-phosphate dehydrogenase [K00134; EC 1.2.1.12]
- DSJ_23895: EscF/YscF/HrpA family type III secretion system needle major subunit [K03221]
- DSJ_24085: EscF/YscF/HrpA family type III secretion system needle major subunit [K03221]
- DSJ_24080: type III secretion system protein [K22487]
